Organism: Luteipulveratus halotolerans. Proteins placed by automatic annotation (unreviewed entries).

Sub-pathway: pyridoxine 5'-phosphate from D-erythrose 4-phosphate
Step 3 of 5: phosphoserine transaminase (EC 2.6.1.52). Genes: serC (VV01_14855, A0A0L6CKU2)
  4-(phosphooxy)-L-threonine + 2-oxoglutarate = (R)-3-hydroxy-2-oxo-4-phosphooxybutanoate + L-glutamate [RHEA:16573]
  O-phospho-L-serine + 2-oxoglutarate = 3-phosphooxypyruvate + L-glutamate [RHEA:14329]

Pathway: pyridoxine 5'-phosphate biosynthesis (cofactor biosynthesis) in Luteipulveratus halotolerans.
